Lipid metabolism > sphingolipid biosynthesis > serine C-palmitoyltransferase regulator (ORM)
Carpinus fangiana, MapMan bin assignment (PLAZA 5.0)

Identifier: 5.4.2
Parent bin: Lipid metabolism > sphingolipid biosynthesis

Genes assigned to this bin (2):
- Cfa022603
- Cfa003776
